Carbohydrate-active enzymes of one genome, by CAZy family (locus or protein name [GenBank protein]).
Glycoside Hydrolases (GH) in 8 proteins; GlycosylTransferases (GT) in 4 proteins

GH23
  AB6T46_02445 [XEM10792.1]
GH24
  AB6T46_04570 [XEM09907.1]
  AB6T46_03035 [XEM10903.1]
  AB6T46_01935 [XEM10697.1]
  AB6T46_02335 [XEM10772.1]
  AB6T46_04925 [XEM09975.1]
GH103
  AB6T46_03505 [XEM10982.1]
GHnc
  AB6T46_00615 [XEM10462.1]
GT28
  AB6T46_02495 (MurG) (fragment) [XEM10801.1]
GT51
  AB6T46_03825 [XEM09773.1]
  AB6T46_03445 (fragment) [XEM10975.1]
GT119
  AB6T46_02490 (fragment) [XEM10800.1]

The entry described above is Bartonella sp. DGB1.